A KEGG organism pathway
Organism: Lachancea thermotolerans (Eukaryotes > Fungi > Ascomycetes > Saccharomycetes)
The steps and any description are KEGG's general ones. This genome's genes are matched to them by orthology.

Reactions:
  L-Leucine <=> 4-Methyl-2-oxopentanoate. L-Leucine + 2-Oxoglutarate <=> 4-Methyl-2-oxopentanoate + L-Glutamate (R01090, EC 2.6.1.42). Catalysed by branched-chain amino acid aminotransferase: KLTH0D17094g.
  Enzyme N6-(dihydrolipoyl)lysine => Enzyme N6-(lipoyl)lysine. Enzyme N6-(dihydrolipoyl)lysine + NAD+ <=> Enzyme N6-(lipoyl)lysine + NADH + H+ (R07618, EC 1.8.1.4). Catalysed by dihydrolipoyl dehydrogenase: KLTH0A02992g.
  2-Methylacetoacetyl-CoA => Propanoyl-CoA + Acetyl-CoA. Propanoyl-CoA + Acetyl-CoA <=> CoA + 2-Methylacetoacetyl-CoA (R00927, EC 2.3.1.16). Catalysed by acetyl-CoA acyltransferase 1: KLTH0E00682g.
  Acetyl-CoA <=> Acetoacetyl-CoA. 2 Acetyl-CoA <=> CoA + Acetoacetyl-CoA (R00238, EC 2.3.1.16, 2.3.1.9). Catalysed by acetyl-CoA C-acetyltransferase: KLTH0E11154g; acetyl-CoA acyltransferase 1: KLTH0E00682g.
  Acetyl-CoA + Acetoacetyl-CoA => (S)-3-Hydroxy-3-methylglutaryl-CoA. (S)-3-Hydroxy-3-methylglutaryl-CoA + CoA <=> Acetyl-CoA + H2O + Acetoacetyl-CoA (R01978, EC 2.3.3.10). Catalysed by hydroxymethylglutaryl-CoA synthase: KLTH0E16192g.
  (S)-3-Hydroxyisobutyryl-CoA => (S)-3-Hydroxyisobutyrate. (S)-3-Hydroxyisobutyryl-CoA + H2O <=> CoA + (S)-3-Hydroxyisobutyrate (R05064, EC 3.1.2.4). Catalysed by 3-hydroxyisobutyryl-CoA hydrolase: KLTH0C07304g.
  (S)-Methylmalonate semialdehyde => Methylmalonate. (S)-Methylmalonate semialdehyde + NAD+ + H2O <=> Methylmalonate + NADH + H+ (R03869, EC 1.2.1.3). Catalysed by aldehyde dehydrogenase (NAD+): KLTH0A04796g, KLTH0D00682g, KLTH0D04576g, KLTH0E12210g, KLTH0F09658g, KLTH0F09680g.
  L-Valine <=> 3-Methyl-2-oxobutanoic acid. L-Valine + 2-Oxoglutarate <=> 3-Methyl-2-oxobutanoic acid + L-Glutamate (R01214, EC 2.6.1.42). Catalysed by branched-chain amino acid aminotransferase: KLTH0D17094g.
  L-Isoleucine <=> (S)-3-Methyl-2-oxopentanoic acid. L-Isoleucine + 2-Oxoglutarate <=> (S)-3-Methyl-2-oxopentanoic acid + L-Glutamate (R02199, EC 2.6.1.42). Catalysed by branched-chain amino acid aminotransferase: KLTH0D17094g.
  L-3-Aminoisobutanoate <=> (S)-Methylmalonate semialdehyde. L-3-Aminoisobutanoate + 2-Oxoglutarate <=> (S)-Methylmalonate semialdehyde + L-Glutamate (R04188, EC 2.6.1.22). Catalysed by 4-aminobutyrate aminotransferase / (S)-3-amino-2-methylpropionate transaminase: KLTH0H08976g.

Name of this pathway: Valine, leucine and isoleucine degradation - Lachancea thermotolerans
KEGG pathway lth00280
Class: Metabolism > Amino acid metabolism
